Organism: Marchantia polymorpha
Source: MapMan bin assignment (MapMan store resource 538)

Genes assigned to this bin (1):
- mapoly0090s0047

MapMan bin: Multi-process regulation > phosphatidylinositol and inositol phosphate system > biosynthesis > phosphatidylinositol kinase activities > phosphatidylinositol 4-kinase complex > component NPG
Identifier: 27.6.1.4.3.2
Parent bin: Multi-process regulation > phosphatidylinositol and inositol phosphate system > biosynthesis > phosphatidylinositol kinase activities > phosphatidylinositol 4-kinase complex
